Organism: Cenchrus purpureus
Source: MapMan bin assignment (PLAZA 5.0)

Genes assigned to this bin (1):
- GWHGAORA061717

MapMan bin: Photosynthesis > photophosphorylation > ATP synthase complex > peripheral CF1 subcomplex > subunit epsilon
Identifier: 1.1.9.2.5
Parent bin: Photosynthesis > photophosphorylation > ATP synthase complex > peripheral CF1 subcomplex
